Spermidine biosynthesis in Litorivivens lipolytica

Class: Amine and polyamine biosynthesis. Proteins placed by automatic annotation (unreviewed entries).

Sub-pathway: spermidine from putrescine
Step 1 of 1: spermidine synthase (EC 2.5.1.16). Genes: speE (FHR99_001266, A0A7W4Z6K3)
  S-adenosyl 3-(methylsulfanyl)propylamine + putrescine = S-methyl-5'-thioadenosine + spermidine + H(+) [RHEA:12721]
